A KEGG organism pathway
Organism: Kluyvera ascorbata (Prokaryotes > Bacteria > Enterobacteria > Kluyvera)
The steps and any description are KEGG's general ones. This genome's genes are matched to them by orthology.

Reactions
Propenoyl-CoA <=> 3-Hydroxypropionyl-CoA. 3-Hydroxypropionyl-CoA <=> Propenoyl-CoA + H2O (R03045, EC 4.2.1.17). Catalysed by enoyl-CoA hydratase: KATP_22140; 3-hydroxyacyl-CoA dehydrogenase / enoyl-CoA hydratase / 3-hydroxybutyryl-CoA epimerase: fadJ (KATP_13350); 3-hydroxyacyl-CoA dehydrogenase / enoyl-CoA hydratase / 3-hydroxybutyryl-CoA epimerase / enoyl-CoA isomerase: fadB (KATP_43040).
Propanoyl-CoA => (S)-Methylmalonyl-CoA. ATP + Propanoyl-CoA + HCO3- <=> ADP + Orthophosphate + (S)-Methylmalonyl-CoA (R01859, EC 6.4.1.3). Catalysed by acetyl-CoA/propionyl-CoA/long-chain acyl-CoA carboxylase, biotin carboxylase, biotin carboxyl carrier protein: KATP_50460.
Oxaloacetate + Propanoyl-CoA <=> 2-Methylcitrate. 2-Methylcitrate + CoA <=> Propanoyl-CoA + Oxaloacetate + H2O (R00931, EC 2.3.3.5). Catalysed by 2-methylcitrate synthase: KATP_06040.
2-Methylcitrate => (Z)-But-2-ene-1,2,3-tricarboxylate. 2-Methylcitrate <=> (Z)-But-2-ene-1,2,3-tricarboxylate + H2O (R04424, EC 4.2.1.79). Catalysed by 2-methylcitrate dehydratase: prpD (KATP_06050).
(Z)-But-2-ene-1,2,3-tricarboxylate <=> (2S,3R)-3-Hydroxybutane-1,2,3-tricarboxylate. (2S,3R)-3-Hydroxybutane-1,2,3-tricarboxylate <=> (Z)-But-2-ene-1,2,3-tricarboxylate + H2O (R04425, EC 4.2.1.99). Catalysed by aconitate hydratase 2 / 2-methylisocitrate dehydratase: acnB (KATP_37550); aconitate hydratase A / 2-methylisocitrate dehydratase: KATP_25320.
(2S,3R)-3-Hydroxybutane-1,2,3-tricarboxylate <=> Succinate. (2S,3R)-3-Hydroxybutane-1,2,3-tricarboxylate <=> Pyruvate + Succinate (R00409, EC 4.1.3.30). Catalysed by isocitrate/methylisocitrate lyase: KATP_42590; methylisocitrate lyase: prpB (KATP_06030).
Propanoyl-CoA <=> Propionyladenylate. Propionyladenylate + CoA <=> AMP + Propanoyl-CoA (R00926, EC 6.2.1.1, 6.2.1.17). Catalysed by acetyl-CoA synthetase: acs (KATP_41950); propionyl-CoA synthetase: prpE (KATP_06060).
Propionyladenylate <=> Propanoate. ATP + Propanoate <=> Diphosphate + Propionyladenylate (R01354, EC 6.2.1.1, 6.2.1.17). Catalysed by acetyl-CoA synthetase: acs; propionyl-CoA synthetase: prpE.
Propanoyl phosphate <=> Propanoyl-CoA. Propanoyl-CoA + Orthophosphate <=> Propanoyl phosphate + CoA (R00921, EC 2.3.1.8). Catalysed by phosphate acetyltransferase: pta (KATP_13760); putative phosphotransacetylase: KATP_29170.
2-Oxobutanoate <=> Propanoyl-CoA. 2-Oxobutanoate + CoA <=> Propanoyl-CoA + Formate (R06987, EC 2.3.1.54). Catalysed by formate C-acetyltransferase: KATP_30040, KATP_35590.
Enzyme N6-(dihydrolipoyl)lysine => Enzyme N6-(lipoyl)lysine. Enzyme N6-(dihydrolipoyl)lysine + NAD+ <=> Enzyme N6-(lipoyl)lysine + NADH + H+ (R07618, EC 1.8.1.4). Catalysed by dihydrolipoyl dehydrogenase: lpdA (KATP_37600).
Propanoate <=> Propanoyl phosphate. ATP + Propanoate <=> ADP + Propanoyl phosphate (R01353, EC 2.7.2.1, 2.7.2.15). Catalysed by acetate kinase: ackA (KATP_13770); propionate kinase: tdcD (KATP_35580).
Propenoyl-CoA => Propanoyl-CoA. Propanoyl-CoA + NADP+ <=> Propenoyl-CoA + NADPH + H+ (R00919, EC 1.3.1.-). Catalysed by acrylyl-CoA reductase (NADPH): KATP_04540.
beta-Alanine <=> 3-Oxopropanoate. beta-Alanine + 2-Oxoglutarate <=> 3-Oxopropanoate + L-Glutamate (R00908, EC 2.6.1.19). Catalysed by 4-aminobutyrate aminotransferase: KATP_02780.
Acetyl-CoA => Malonyl-CoA. ATP + Acetyl-CoA + HCO3- <=> ADP + Orthophosphate + Malonyl-CoA (R00742, EC 6.4.1.2). Catalysed by acetyl-CoA carboxylase, biotin carboxylase subunit: KATP_04490; acetyl-CoA carboxylase carboxyl transferase subunit alpha: accA (KATP_36900); acetyl-CoA carboxylase carboxyl transferase subunit beta: accD (KATP_13560); acetyl-CoA carboxylase biotin carboxyl carrier protein: KATP_04500; acetyl-CoA/propionyl-CoA/long-chain acyl-CoA carboxylase, biotin carboxylase, biotin carboxyl carrier protein: KATP_50460.
Succinate <=> Succinyl-CoA. ATP + Succinate + CoA <=> ADP + Orthophosphate + Succinyl-CoA (R00405, EC 6.2.1.5). Catalysed by succinyl-CoA synthetase alpha subunit: sucD (KATP_31690); succinyl-CoA synthetase beta subunit: sucC (KATP_31700).
2-Hydroxybutanoic acid <=> 2-Oxobutanoate. 2-Hydroxybutanoic acid + NAD+ <=> 2-Oxobutanoate + NADH + H+ (R01000, EC 1.1.1.27). Catalysed by L-lactate dehydrogenase: ldh2 (KATP_23000).
Glycerone phosphate => Methylglyoxal. Glycerone phosphate <=> Methylglyoxal + Orthophosphate (R01016, EC 4.2.3.3). Catalysed by methylglyoxal synthase: mgsA (KATP_29580).
Methylglyoxal => Hydroxyacetone. Methylglyoxal + NADPH + H+ <=> Hydroxyacetone + NADP+ (R02528, EC 1.1.1.-). Catalysed by NADP-dependent alcohol dehydrogenase: KATP_06880.
Hydroxyacetone => Propane-1,2-diol. Propane-1,2-diol + NAD+ <=> Hydroxyacetone + NADH + H+ (R10717, EC 1.1.1.6). Catalysed by glycerol dehydrogenase: KATP_44130.
(S)-Lactaldehyde <=> Methylglyoxal. (S)-Lactaldehyde + NAD+ <=> Methylglyoxal + NADH + H+ (R10715, EC 1.1.1.6). Catalysed by glycerol dehydrogenase: KATP_44130.

Compounds on the reference map, across all species
Acetyl-CoA; Oxaloacetate; Succinate; Thiamin diphosphate; Malonyl-CoA; Succinyl-CoA; beta-Alanine; Propanoyl-CoA; 2-Oxobutanoate; Glycerone phosphate; Propanoate; (S)-Lactate; 3-Oxopropanoate; (S)-Lactaldehyde; Propanal; Acrylic acid; Methylglyoxal; Propane-1,2-diol; (S)-Methylmalonyl-CoA; Propynoate; Lactoyl-CoA; Propenoyl-CoA; 3-Hydroxypropanoate; (R)-Methylmalonyl-CoA; Methylmalonate; 2-Methylcitrate; beta-Alanyl-CoA; Propanoyl phosphate; (Z)-But-2-ene-1,2,3-tricarboxylate; (2S,3R)-3-Hydroxybutane-1,2,3-tricarboxylate; Hydroxyacetone; 3-Hydroxypropionyl-CoA; Propane-1-ol; Propionyladenylate; 2-Hydroxybutanoic acid; 3-Oxopropionyl-CoA; (S)-Methylmalonate semialdehyde; Enzyme N6-(lipoyl)lysine; Enzyme N6-(dihydrolipoyl)lysine; 2-(alpha-Hydroxypropyl)thiamine diphosphate; Enzyme N6-(S-propyldihydrolipoyl)lysine; 2-Methyl-trans-aconitate

The pathway described above: Propanoate metabolism - Kluyvera ascorbata
KEGG pathway kas00640
Class: Metabolism > Carbohydrate metabolism

Modules complete in this genome
Methylcitrate cycle (M00982)

Related pathways
Glycolysis / Gluconeogenesis; Citrate cycle (TCA cycle); Glycine, serine and threonine metabolism; Cysteine and methionine metabolism; Valine, leucine and isoleucine degradation; beta-Alanine metabolism; Pyruvate metabolism; C5-Branched dibasic acid metabolism; Pantothenate and CoA biosynthesis
